MapMan bin: Protein modification > glycosylation > N-linked glycosylation > complex N-glycan maturation > class-I alpha-mannosidase I
Species: Tarenaya hassleriana
Database: MapMan bin assignment (PLAZA 5.0)
Identifier: 18.1.1.6.3
Parent bin: Protein modification > glycosylation > N-linked glycosylation > complex N-glycan maturation

Genes assigned to this bin (2):
- THA.LOC104816866
- THA.LOC104821600
